Glycine cleavage in Maribius THAF1

Genome GCF_009363795.1 (Alphaproteobacteria); 5 of 5 orthologous groups present.

- GcvP1, Glycine cleavage system protein P (pyridoxal-binding), N-terminal domain (COG0403; EC 1.4.4.2): FIU81_RS12185 (WP_124111219.1, 945 aa)
- GcvP2, Glycine cleavage system protein P (pyridoxal-binding), C-terminal domain (COG1003; EC 1.4.4.2): FIU81_RS12185 (WP_124111219.1, 945 aa)
- GcvT, Glycine cleavage system protein T (aminomethyltransferase) (COG0404; EC 2.1.2.10): FIU81_RS03325 (WP_124111522.1, 843 aa), FIU81_RS07085 (WP_124112860.1, 984 aa), FIU81_RS11240 (WP_124112118.1, 367 aa), FIU81_RS12195 (WP_124111217.1, 369 aa)
- GcvH, Glycine cleavage system protein H (lipoate-binding) (COG0509): FIU81_RS12190 (WP_124111218.1, 121 aa)
- Lpd, Dihydrolipoyl dehydrogenase (COG1249; EC 1.8.1.4): FIU81_RS02015 (WP_124110933.1, 492 aa), FIU81_RS03135 (WP_124111490.1, 471 aa), FIU81_RS03915 (WP_124111977.1, 462 aa), FIU81_RS09460 (WP_124111777.1, 582 aa)
